One subsystem of EMBL GEMs Verrucosispora maris AB 18 032, a genome-scale metabolic model of Verrucosispora maris AB 18 032: 13 reactions and 19 genes.
The model file names no subsystems; reactions are grouped by the subsystem or pathway that their identifiers have in BiGG, VMH, KEGG or MetaCyc, so a group may be only a fragment of its pathway.

1. Aspartate kinase, EC 2.7.2.4
   L-Aspartate + ATP <-> 4-Phospho-L-aspartate + ADP  (cytosol)
   Genes: WP_013736350.1

2. Aspartate-semialdehyde dehydrogenase, EC 1.2.1.11
   L-Aspartate 4-semialdehyde + Nicotinamide adenine dinucleotide phosphate + Phosphate <-> 4-Phospho-L-aspartate + H+ + Nicotinamide adenine dinucleotide phosphate - reduced  (cytosol)
   Genes: WP_013735546.1 or WP_013736349.1

3. L-allo-threonine dehydrogenase, EC 1.1.1.381
   L-Allo-threonine + Nicotinamide adenine dinucleotide phosphate <-> L-2-Amino-3-oxobutanoate + H+ + Nicotinamide adenine dinucleotide phosphate - reduced  (cytosol)
   Genes: WP_013736343.1

4. Homoserine dehydrogenase (NADPH), EC 1.1.1.3
   L-Homoserine + Nicotinamide adenine dinucleotide phosphate <-> L-Aspartate 4-semialdehyde + H+ + Nicotinamide adenine dinucleotide phosphate - reduced  (cytosol)
   Genes: WP_081476198.1

5. Dihydrodipicolinate synthase
   L-Aspartate 4-semialdehyde + Pyruvate -> 2,3-Dihydrodipicolinate + H+ + 2 H2O  (cytosol)
   Genes: WP_013732194.1 or WP_050814747.1

6. Dihydrodipicolinate reductase (NADPH), EC 1.3.1.26
   2,3-Dihydrodipicolinate + H+ + Nicotinamide adenine dinucleotide phosphate - reduced -> Nicotinamide adenine dinucleotide phosphate + 2,3,4,5-Tetrahydrodipicolinate  (cytosol)
   Genes: WP_043719996.1

7. Tetrahydrodipicolinate succinylase, EC 2.3.1.117
   H2O + Succinyl-CoA + 2,3,4,5-Tetrahydrodipicolinate -> Coenzyme A + N-Succinyl-2-L-amino-6-oxoheptanedioate  (cytosol)
   Genes: WP_013732582.1 or WP_013735779.1

8. Succinyldiaminopimelate transaminase, EC 2.6.1.17
   2-Oxoglutarate + N-Succinyl-LL-2,6-diaminoheptanedioate <-> L-Glutamate + N-Succinyl-2-L-amino-6-oxoheptanedioate  (cytosol)
   Genes: WP_043725809.1 or WP_081476200.1

9. Homoserine kinase, EC 2.7.1.39
   ATP + L-Homoserine -> ADP + H+ + O-Phospho-L-homoserine  (cytosol)
   Genes: WP_013735654.1

10. Threonine synthase, EC 4.2.3.1
   H2O + O-Phospho-L-homoserine -> Phosphate + L-Threonine  (cytosol)
   Genes: WP_013735658.1 or WP_013736177.1

11. Succinyl-diaminopimelate desuccinylase, EC 3.5.1.18
   H2O + N-Succinyl-LL-2,6-diaminoheptanedioate -> LL-2,6-Diaminoheptanedioate + Succinate  (cytosol)
   Genes: WP_013735778.1

12. Diaminopimelate epimerase, EC 5.1.1.7
   LL-2,6-Diaminoheptanedioate <-> Meso-2,6-Diaminoheptanedioate  (cytosol)
   Genes: WP_043723418.1

13. Diaminopimelate decarboxylase, EC 4.1.1.20
   Meso-2,6-Diaminoheptanedioate + H+ -> CO2 + L-Lysine  (cytosol)
   Genes: WP_013734739.1 or WP_013735660.1

Genes: WP_013735546.1, WP_013736349.1, WP_013736350.1, WP_013736343.1, WP_013734739.1, WP_013735660.1, WP_043723418.1, WP_043719996.1, WP_013732194.1, WP_050814747.1, WP_081476198.1, WP_013735654.1, WP_013735778.1, WP_043725809.1, WP_081476200.1, WP_013732582.1, WP_013735779.1, WP_013735658.1, WP_013736177.1

Subsystem: Threonine and Lysine Metabolism